One subsystem of 2666100.4 (emmamglass/ProbioticsAndWomensHealth), a genome-scale metabolic model of Neisseria brasiliensis: 9 reactions and 9 genes.
The model file names no subsystems; reactions are grouped by the subsystem or pathway that their identifiers have in BiGG, VMH, KEGG or MetaCyc, so a group may be only a fragment of its pathway.
The model names genes by KEGG entries, such as nbl:GJV52_03140. These are probably homologs, not this organism's own genes.

1. Fructose-Bisphosphate Aldolase, Putative, EC 4.1.2.13
   Glycerone-phosphate + Glyceraldehyde3-phosphate <-> D-fructose-1,6-bisphosphate  (cytosol)
   Genes: nbl:GJV52_03140

2. Fructose-1,6-Bisphosphatase, Putative / D-Fructose-1,6-Bisphosphate 1-Phosphohydrolase, Putative / Fbpase, Putative, EC 3.1.3.11
   H2O + D-fructose-1,6-bisphosphate <-> Phosphate + D-fructose-6-phosphate  (cytosol)
   Genes: nbl:GJV52_09950

3. L-glutamate:coenzyme F420-0 ligase (GDP-forming), EC 6.3.2.31
   10-[(2S,3S,4R)-5-{[(1S)-1-carboxylatoethyl phosphonato]oxy}-2,3,4-trihydroxypentyl]-8-hydroxy- 2,4-dioxo-2H,3H,4H,10H-pyrimido[4,5-b]quinolin-3-ide + L-Glutamate + GTP -> Coenzyme F420-1 + Phosphate + GDP + H+  (cytosol)
   Genes: gbr:Gbro_3303

4. L-glutamate:coenzyme F420-1 ligase (GDP-forming), EC 6.3.2.34
   Coenzyme F420-1 + L-Glutamate + GTP -> Coenzyme F420 + Phosphate + GDP + H+  (cytosol)
   Genes: gbr:Gbro_3303

5. RXN-2962, EC 1.-.-.-, 1.1.1.284
   S-(Hydroxymethyl)glutathione + NAD <-> S-Formylglutathione + NADH + H+  (cytosol)
   Genes: naq:D0T90_00265

6. S-FORMYLGLUTATHIONE-HYDROLASE-RXN, EC 3.1.2.12
   H2O + S-Formylglutathione <-> GSH + Formate + H+  (cytosol)
   Genes: nbl:GJV52_11525

7. Formate dehydrogenase (NADP+), EC 1.17.1.10, 1.2.1.43
   NADP + Formate -> NADPH + CO2  (cytosol)
   Genes: geb:GM18_3695

8. rxn07849, EC 1.2.99.5
   Formylmethanofuran + H2O <-> Methanofuran + Formate  (cytosol)
   Genes: has:Halsa_2209 or mhaz:BHR79_08810

9. 5,10-methylenetetrahydromethanopterin:glycine hydroxymethyltransferase, EC 2.1.2.-, 2.1.2.1
   H4MPT + L-Serine <-> 5,10-Methylenetetrahydromethanopterin + H2O + Glycine  (cytosol)
   Genes: nbl:GJV52_11810

Subsystem: Methane metabolism